# Nutrient uptake > sulfur assimilation > sulfate assimilation > ATP sulfurylase (APS)

Organism: Solanum lycopersicum
Source: MapMan bin assignment (MapMan store resource 539)

Genes assigned to this bin (3):
- Solyc03g005250
- LOC101256557 (ATP sulfurylase 1, chloroplastic)
- LOC101259979 (ATP sulfurylase 1, chloroplastic-like)

Identifier: 25.2.1.1
Parent bin: Nutrient uptake > sulfur assimilation > sulfate assimilation
